Alternate Carbon Metabolism in Staphylococcus condimenti DSM 11674
Subsystem of EMBL GEMs Staphylococcus condimenti DSM 11674, a genome-scale metabolic model of Staphylococcus condimenti DSM 11674. It holds 60 reactions and 50 genes.
The model file names no subsystems; reactions are grouped by the subsystem or pathway that their identifiers have in BiGG, VMH, KEGG or MetaCyc, so a group may be only a fragment of its pathway.

1. 2-dehydro-D-gluconate reductase (NADH) (2DGLCNRx)
   H+ + NADH + 2-Dehydro-D-gluconate => D-Gluconate + NAD+  (cytosol)
   Genes: EL167_RS10220 [WP_047132893_1]

2. Gluconokinase (GNK), EC 2.7.1.12
   ATP + D-Gluconate => 6-Phospho-D-gluconate + ADP + H+  (cytosol)
   Genes: gntK [WP_047131582_1]

3. 2-dehydro-D-gluconate reductase (NADPH) (2DGLCNRy), EC 1.1.1.215
   H+ + NADPH + 2-Dehydro-D-gluconate => D-Gluconate + NADP+  (cytosol)
   Genes: EL167_RS10220 [WP_047132893_1]

4. 3-(3-hydroxy-phenyl)propionate hydroxylase (3HPPPNH), EC 1.14.13.127
   3-(3-hydroxy-phenyl)propionate + H+ + NADH + O2 => 3-(2,3-Dihydroxyphenyl)propanoate + H2O + NAD+  (cytosol)

5. 2,3-dihydroxypheylpropionate 1,2-dioxygenase (HPPPNDO), EC 1.13.11.16
   3-(2,3-Dihydroxyphenyl)propanoate + O2 => H+ + 2-Hydroxy-6-oxonona-2,4-diene-1,9-dioate  (cytosol)

6. 2-hydroxy-6-ketonona-2,4-dienedioic acid hydrolase (HKNDDH), EC 3.7.1.14
   H2O + 2-Hydroxy-6-oxonona-2,4-diene-1,9-dioate => H+ + 2-Oxopent-4-enoate + Succinate  (cytosol)
   Genes: menH [WP_047131727_1]

7. 2-oxopent-4-enoate hydratase (OP4ENH), EC 4.2.1.80
   H2O + 2-Oxopent-4-enoate => 4-Hydroxy-2-oxopentanoate  (cytosol)
   Genes: EL167_RS12520 [WP_047132271_1]

8. 4-hydroxy-2-oxopentanoate aldolase (HOPNTAL), EC 4.1.3.39
   4-Hydroxy-2-oxopentanoate => Acetaldehyde + Pyruvate  (cytosol)

9. Aldehyde dehydrogenase (acetaldehyde, NAD) (ALDD2x), EC 1.2.1.5
   Acetaldehyde + H2O + NAD+ => Acetate + 2 H+ + NADH  (cytosol)
   Genes: EL167_RS01880 [WP_047132545_1] and EL167_RS04805 [WP_047132827_1]

10. Arabinose-5-phosphate isomerase (A5PISO), EC 5.3.1.13
   D-Ribulose 5-phosphate <=> D-Arabinose 5-phosphate  (cytosol)

11. N-acetylmuramate 6-phosphate hydrolase (ACM6PH), EC 4.2.1.126
   N-acetylmuramate 6-phosphate + H2O => N-Acetyl-D-glucosamine 6-phosphate + D-Lactate  (cytosol)
   Genes: WP_075140890.1

12. N-acetylglucosamine-6-phosphate deacetylase (AGDC), EC 3.5.1.25
   N-Acetyl-D-glucosamine 6-phosphate + H2O => Acetate + D-Glucosamine 6-phosphate  (cytosol)
   Genes: nagA [WP_047132514_1]

13. Glucosamine-6-phosphate deaminase (G6PDA), EC 3.5.99.6
   D-Glucosamine 6-phosphate + H2O => D-Fructose 6-phosphate + Ammonium  (cytosol)
   Genes: nagB [WP_047131391_1] or EL167_RS05250 [WP_047132969_1]

14. D-fructose 6-phosphate phosphatase (F6PP)
   D-Fructose 6-phosphate + H2O => D-Fructose + Phosphate  (cytosol)
   Genes: EL167_RS11485 [WP_047131395_1] or EL167_RS09970 [WP_047131664_1] or EL167_RS04080 [WP_047132306_1]

15. Hexokinase (D-fructose:ATP) (HEX7), EC 2.7.1.4
   ATP + D-Fructose => ADP + D-Fructose 6-phosphate + H+  (cytosol)
   Genes: EL167_RS01515 [WP_047132608_1]

16. Mannitol-1-phosphate 5-dehydrogenase (M1PD), EC 1.1.1.17
   D-Mannitol 1-phosphate + NAD+ <=> D-Fructose 6-phosphate + H+ + NADH  (cytosol)
   Genes: EL167_RS04055 [WP_047132301_1]

17. Mannose-6-phosphate isomerase (MAN6PI), EC 5.3.1.8
   D-Mannose 6-phosphate <=> D-Fructose 6-phosphate  (cytosol)
   Genes: manA [WP_047132014_1] or EL167_RS04120 [WP_047132314_1]

18. N-acetylmannosamine 6-phosphate epimerase (AMANAPEr), EC 5.1.3.9
   N-Acetyl-D-mannosamine 6-phosphate <=> N-Acetyl-D-glucosamine 6-phosphate  (cytosol)
   Genes: EL167_RS00455 [WP_075140864_1]

19. N-Acetylneuraminate lyase (ACNML), EC 4.1.3.3
   N-Acetylneuraminate => N-Acetyl-D-mannosamine + Pyruvate  (cytosol)
   Genes: EL167_RS00470 [WP_047132065_1]

20. N-acetyl-D-mannosamine kinase (AMANK), EC 2.7.1.60
   N-Acetyl-D-mannosamine + ATP => N-Acetyl-D-mannosamine 6-phosphate + ADP + H+  (cytosol)
   Genes: hprK [WP_046100127_1] or EL167_RS00465 [WP_047132064_1]

21. Adenosine hydrolase (ADNUC), EC 3.2.2.8
   Adenosine + H2O => Adenine + D-Ribose  (cytosol)
   Genes: rihC [WP_047132927_1]

22. Ribokinase (RBK), EC 2.7.1.15
   ATP + D-Ribose => ADP + H+ + Alpha-D-Ribose 5-phosphate  (cytosol)
   Genes: rbsK [WP_047132043_1] or rbsK [WP_047132317_1]

23. Phosphopentomutase (PPM), EC 5.4.2, 5.4.2.2, 5.4.2.7
   Alpha-D-Ribose 1-phosphate <=> Alpha-D-Ribose 5-phosphate  (cytosol)
   Genes: deoB [WP_047132479_1]

24. Ribose 5-phosphate phosphatase (R5PP)
   H2O + Alpha-D-Ribose 5-phosphate => Phosphate + D-Ribose  (cytosol)
   Genes: EL167_RS11485 [WP_047131395_1] or EL167_RS09970 [WP_047131664_1] or EL167_RS04080 [WP_047132306_1]

25. Alcohol dehydrogenase (methanol) (ALCD1), EC 1.1.1.244
   Methanol + NAD+ <=> Formaldehyde + H+ + NADH  (cytosol)
   Genes: EL167_RS00670 [WP_047132101_1]

26. Allantoate amidohydrolase (ALLTAMH), EC 3.5.3.9
   Allantoate + 2 H+ + 2 H2O => CO2 + 2 Ammonium + (-)-Ureidoglycolate  (cytosol)
   Genes: EL167_RS02080 [WP_047132509_1]

27. L-fucose isomerase (ARABDI), EC 5.3.1.3
   D Arabinose <=> D-Ribulose  (cytosol)
   Genes: mutS [WP_047131200_1]

28. Arginine deiminase (ARGDr), EC 3.5.3.6
   L-Arginine + H2O => L-Citrulline + Ammonium  (cytosol)
   Genes: arcA [WP_047132529_1]

29. Cytidine hydrolase (CYTDH), EC 3.2.2.8
   Cytidine + H2O => Cytosine + D-Ribose  (cytosol)
   Genes: EL167_RS03435 [WP_047132220_1] or rihC [WP_047132927_1]

30. Deoxyribokinase (DRBK), EC 2.7.1.15
   ATP + Deoxyribose => 2-Deoxy-D-ribose 5-phosphate + ADP + H+  (cytosol)
   Genes: rbsK [WP_047132043_1] or rbsK [WP_047132317_1]

31. Deoxyribose-phosphate aldolase (DRPA), EC 4.1.2.4
   2-Deoxy-D-ribose 5-phosphate => Acetaldehyde + Glyceraldehyde 3-phosphate  (cytosol)
   Genes: deoC [WP_047132320_1]

32. Tagatose-bisphosphate aldolase (TGBPA), EC 4.1.2.40
   D-Tagatose 1,6-biphosphate <=> Dihydroxyacetone phosphate + Glyceraldehyde 3-phosphate  (cytosol)

33. Glycerol-3-phosphate dehydrogenase (NADP) (G3PD2), EC 1.1.1.94
   Glycerol 3-phosphate + NADP+ <=> Dihydroxyacetone phosphate + H+ + NADPH  (cytosol)
   Genes: EL167_RS06850 [WP_047131050_1]

34. Phosphopentomutase 2 (deoxyribose) (PPM2), EC 5.4.2.7
   2-Deoxy-D-ribose 1-phosphate <=> 2-Deoxy-D-ribose 5-phosphate  (cytosol)
   Genes: deoB [WP_047132479_1]

35. Beta-fructofuranosidase (FFSD), EC 3.2.1.26
   H2O + Sucrose 6-phosphate => D-Fructose + D-Glucose 6-phosphate  (cytosol)
   Genes: EL167_RS04640 [WP_047132794_1]

36. Phosphoglucomutase (PGMT), EC 5.4.2.5
   D-Glucose 1-phosphate <=> D-Glucose 6-phosphate  (cytosol)
   Genes: glmM [WP_047132299_1]

37. Fructose-1-phosphate kinase (FRUK), EC 2.7.1.56
   ATP + D-Fructose 1-phosphate => ADP + D-Fructose 1,6-bisphosphate + H+  (cytosol)
   Genes: pfkB [WP_047132739_1]

38. A-galactosidase (melibiose) (GALS3), EC 3.2.1.22
   H2O + Melibiose => D-Galactose + D-Glucose  (cytosol)

39. Galactokinase (GALKr), EC 2.7.1.6
   ATP + D-Galactose <=> ADP + Alpha-D-Galactose 1-phosphate + H+  (cytosol)
   Genes: EL167_RS03460 [WP_047132215_1]

40. UDPglucose--hexose-1-phosphate uridylyltransferase (UGLT), EC 2.7.7.12
   Alpha-D-Galactose 1-phosphate + UDPglucose <=> D-Glucose 1-phosphate + UDPgalactose  (cytosol)

41. UDPglucose 4-epimerase (UDPG4E), EC 5.1.3.2
   UDPglucose <=> UDPgalactose  (cytosol)
   Genes: EL167_RS11530 [WP_047131402_1] or galE [WP_047132214_1] or EL167_RS02070 [WP_047132511_1] or EL167_RS10505 [WP_047132676_1]

42. 3-hydroxyadipyl-CoA dehydrogenase (NAD+) (HADPCOADH3), EC 1.1.1.35
   (3S)-3-Hydroxyadipyl-CoA + NAD+ <=> H+ + NADH + 3-Oxoadipyl-CoA  (cytosol)

43. Hydroxypyruvate reductase (NADH) (HPYRRx), EC 1.1.1.81
   H+ + Hydroxypyruvate + NADH => (R)-Glycerate + NAD+  (cytosol)
   Genes: EL167_RS03330 [WP_047131749_1] or EL167_RS10220 [WP_047132893_1]

44. Hydroxypyruvate reductase (NADPH) (HPYRRy), EC 1.1.1.81
   H+ + Hydroxypyruvate + NADPH => (R)-Glycerate + NADP+  (cytosol)
   Genes: EL167_RS10220 [WP_047132893_1]

45. B-galactosidase (LACZ), EC 3.2.1.23
   H2O + Lactose => D-Galactose + D-Glucose  (cytosol)
   Genes: EL167_RS02505 [WP_047131597_1]

46. Phosphofructokinase (PFK_2), EC 2.7.1.56
   ATP + D-Tagatose 6-phosphate => ADP + H+ + D-Tagatose 1,6-biphosphate  (cytosol)
   Genes: EL167_RS09265 [WP_047132923_1]

47. Phosphoglycolate phosphatase (PGLYCP), EC 3.1.3.18
   2-Phosphoglycolate + H2O => Glycolate + Phosphate  (cytosol)
   Genes: EL167_RS11295 [WP_047131362_1] or WP_047131436.1 or EL167_RS03240 [WP_047131466_1]

48. Phosphomannomutase (PMANM), EC 5.4.2.8
   D-Mannose 1-phosphate <=> D-Mannose 6-phosphate  (cytosol)
   Genes: EL167_RS09560 [WP_047131737_1]

49. Mannose 6-phosphate phosphatase (MN6PP)
   H2O + D-Mannose 6-phosphate => D-Mannose + Phosphate  (cytosol)
   Genes: EL167_RS11485 [WP_047131395_1] or EL167_RS09970 [WP_047131664_1] or EL167_RS04080 [WP_047132306_1] or EL167_RS10225 [WP_047132892_1]

50. Hexokinase (D-mannose:ATP) (HEX4), EC 2.7.1.7
   ATP + D-Mannose => ADP + H+ + D-Mannose 6-phosphate  (cytosol)

51. Sucrose hydrolyzing enzyme (SUCR), EC 3.2.1.48
   H2O + Sucrose => D-Fructose + D-Glucose  (cytosol)
   Genes: EL167_RS04640 [WP_047132794_1]

52. Trehalose-6-phosphate hydrolase (TRE6PH), EC 3.2.1.93
   H2O + Alpha,alpha'-Trehalose 6-phosphate => D-Glucose 6-phosphate + D-Glucose  (cytosol)
   Genes: treC [WP_047131447_1]

53. Uridine hydrolase (URIH), EC 3.2.2.3
   H2O + Uridine => D-Ribose + Uracil  (cytosol)
   Genes: EL167_RS03435 [WP_047132220_1] or rihC [WP_047132927_1]

54. 4-methyl-2-oxopentaoate dehydrogenase (ferredoxin) (VOR1b)
   4-Methyl-2-oxopentanoate + CoA + Ferredoxin (oxidized form 4:2) <=> CO2 + H+ + Isovaleryl-CoA + Ferredoxin (reduced form 4:2)  (cytosol)

55. 3-methyl-2-oxobutanoate dehydrogenase (ferredoxin) (VOR2b)
   3-Methyl-2-oxobutanoate + CoA + Ferredoxin (oxidized form 4:2) <=> CO2 + H+ + Isobutyryl-CoA + Ferredoxin (reduced form 4:2)  (cytosol)

56. 3-methyl-2-oxopentanoate dehydrogenase (ferredoxin) (VOR3b)
   (S)-3-Methyl-2-oxopentanoate + CoA + Ferredoxin (oxidized form 4:2) <=> CO2 + H+ + 2-Methylbutanoyl-CoA + Ferredoxin (reduced form 4:2)  (cytosol)

57. Xylose isomerase (XYLI1), EC 5.3.1.5
   D-Xylose <=> D-Xylulose  (cytosol)

58. Xylulokinase (XYLK), EC 2.7.1.17
   ATP + D-Xylulose => ADP + H+ + D-Xylulose 5-phosphate  (cytosol)
   Genes: xylB [WP_047132498_1]

59. Glycerol-3-phosphatase (G3PT), EC 3.1.3.21
   Glycerol 3-phosphate + H2O => Glycerol + Phosphate  (cytosol)
   Genes: EL167_RS11485 [WP_047131395_1] or EL167_RS09970 [WP_047131664_1] or EL167_RS04080 [WP_047132306_1]

60. Glycerol kinase (GLYK), EC 2.7.1.30
   ATP + Glycerol => ADP + Glycerol 3-phosphate + H+  (cytosol)
   Genes: glpK [WP_047131196_1]